L-phenylalanine biosynthesis in Brevibacterium luteolum

Class: Amino-acid biosynthesis. Proteins placed by automatic annotation (unreviewed entries).

Sub-pathway: phenylpyruvate from prephenate
Step 1 of 1: prephenate dehydratase (EC 4.2.1.51). Genes: pheA (CJ198_13330, A0A2N6PEJ9)
  prephenate + H(+) = 3-phenylpyruvate + CO2 + H2O [RHEA:21648]
